Aromatic Acid Breakdown in Paenibacillus curdlanolyticus YK9
Subsystem of EMBL GEMs Paenibacillus curdlanolyticus YK9, a genome-scale metabolic model of Paenibacillus curdlanolyticus YK9. It holds 3 reactions and 2 genes.
The model file names no subsystems; reactions are grouped by the subsystem or pathway that their identifiers have in BiGG, VMH, KEGG or MetaCyc, so a group may be only a fragment of its pathway.

1. HPA permease
   H+ [periplasm] + 3 Hydroxyphenylacetic acid [periplasm] => H+ [cytosol] + 3 Hydroxyphenylacetic acid [cytosol]
   Genes: WP_006036111.1

2. HPA monooxygenase, EC 1.14.14.9
   H+ + NADH + O2 + 3 Hydroxyphenylacetic acid => H2O + NAD+ + 3-4-Dihydroxyphenylacetate  (cytosol)

3. Phenylacetic acid transport via outer membrane porin
   Phenylacetic acid [extracellular space] <=> Phenylacetic acid [periplasm]
   Genes: WP_006038374.1